Organism: Streptomyces tsukubensis NRRL18488. Proteins placed by automatic annotation (unreviewed entries).

Sub-pathway: L-alanine and anthranilate from L-kynurenine
Step 1 of 1: kynureninase (EC 3.7.1.3). Genes: kynU (STSU_016250, I2N2U4)
  3-hydroxy-L-kynurenine + H2O = 3-hydroxyanthranilate + L-alanine + H(+) [RHEA:25143]
  L-kynurenine + H2O = anthranilate + L-alanine + H(+) [RHEA:16813]

Pathway: L-kynurenine degradation (amino-acid degradation) in Streptomyces tsukubensis NRRL18488.
